Organism: Zavarzinia aquatilis. Proteins placed by automatic annotation (unreviewed entries).

Sub-pathway: pyridoxal 5'-phosphate from pyridoxine 5'-phosphate
Step 1 of 1: pyridoxal 5'-phosphate synthase (EC 1.4.3.5). Genes: pdxH (DKG74_07680, A0A317EEH7)
  pyridoxine 5'-phosphate + O2 = pyridoxal 5'-phosphate + H2O2 [RHEA:15149]
  pyridoxamine 5'-phosphate + O2 + H2O = pyridoxal 5'-phosphate + H2O2 + NH4(+) [RHEA:15817]

Pathway: pyridoxal 5'-phosphate salvage (cofactor metabolism) in Zavarzinia aquatilis.
